# Rsa1.0_02089.1_g00003.1 targets

Organism: Raphanus sativus
Source: PlantRegMap
Method: promoter motif matches that lie in conserved elements or pass the FunTFBS conservation filter

Targets with a functional binding site (FunTFBS) (88):
Rsa1.0_01474.1_g00010.1, Rsa1.0_00736.1_g00008.1, Rsa1.0_00697.1_g00015.1, Rsa1.0_01068.1_g00006.1, Rsa1.0_00630.1_g00021.1, Rsa1.0_00040.1_g00069.1, Rsa1.0_03476.1_g00005.1, Rsa1.0_00991.1_g00023.1, Rsa1.0_05692.1_g00001.1, Rsa1.0_01221.1_g00002.1, Rsa1.0_01642.1_g00003.1, Rsa1.0_00019.1_g00033.1, Rsa1.0_00387.1_g00015.1, Rsa1.0_06974.1_g00003.1, Rsa1.0_00281.1_g00013.1, Rsa1.0_04662.1_g00002.1, Rsa1.0_01347.1_g00001.1, Rsa1.0_01712.1_g00005.1, Rsa1.0_00305.1_g00025.1, Rsa1.0_00566.1_g00003.1, Rsa1.0_05573.1_g00003.1, Rsa1.0_01724.1_g00001.1, Rsa1.0_00089.1_g00048.1, Rsa1.0_02889.1_g00003.1, Rsa1.0_00609.1_g00006.1,
Rsa1.0_06358.1_g00001.1, Rsa1.0_03878.1_g00003.1, Rsa1.0_06619.1_g00004.1, Rsa1.0_01388.1_g00010.1, Rsa1.0_00151.1_g00017.1, Rsa1.0_00044.1_g00047.1, Rsa1.0_00129.1_g00024.1, Rsa1.0_02695.1_g00002.1, Rsa1.0_02266.1_g00010.1, Rsa1.0_04196.1_g00003.1, Rsa1.0_04250.1_g00005.1, Rsa1.0_00016.1_g00071.1, Rsa1.0_00269.1_g00015.1, Rsa1.0_00297.1_g00011.1, Rsa1.0_00509.1_g00005.1, Rsa1.0_00657.1_g00006.1, Rsa1.0_00329.1_g00041.1, Rsa1.0_00021.1_g00022.1, Rsa1.0_02147.1_g00002.1, Rsa1.0_03280.1_g00008.1, Rsa1.0_00416.1_g00010.1, Rsa1.0_01884.1_g00001.1, Rsa1.0_03359.1_g00001.1, Rsa1.0_06196.1_g00001.1, Rsa1.0_00037.1_g00007.1,
Rsa1.0_00864.1_g00002.1, Rsa1.0_00180.1_g00013.1, Rsa1.0_00116.1_g00017.1, Rsa1.0_00791.1_g00003.1, Rsa1.0_03544.1_g00001.1, Rsa1.0_00070.1_g00033.1, Rsa1.0_00116.1_g00033.1, Rsa1.0_03378.1_g00002.1, Rsa1.0_00067.1_g00055.1, Rsa1.0_00329.1_g00042.1, Rsa1.0_01029.1_g00006.1, Rsa1.0_00639.1_g00016.1, Rsa1.0_00093.1_g00046.1, Rsa1.0_00317.1_g00012.1, Rsa1.0_02050.1_g00006.1, Rsa1.0_04969.1_g00002.1, Rsa1.0_00604.1_g00015.1, Rsa1.0_00064.1_g00015.1, Rsa1.0_00197.1_g00017.1, Rsa1.0_02500.1_g00001.1, Rsa1.0_03982.1_g00001.1, Rsa1.0_00602.1_g00003.1, Rsa1.0_00035.1_g00023.1, Rsa1.0_03188.1_g00003.1, Rsa1.0_03304.1_g00002.1,
Rsa1.0_01981.1_g00001.1, Rsa1.0_00784.1_g00001.1, Rsa1.0_00152.1_g00034.1, Rsa1.0_00604.1_g00016.1, Rsa1.0_00037.1_g00034.1, Rsa1.0_04196.1_g00004.1, Rsa1.0_01701.1_g00005.1, Rsa1.0_01183.1_g00009.1, Rsa1.0_00991.1_g00022.1, Rsa1.0_05699.1_g00001.1, Rsa1.0_01225.1_g00006.1, Rsa1.0_00033.1_g00047.1, Rsa1.0_00015.1_g00022.1

Targets with a motif in a conserved element (249):
Rsa1.0_01435.1_g00002.1, Rsa1.0_00221.1_g00017.1, Rsa1.0_00224.1_g00032.1, Rsa1.0_04100.1_g00003.1, Rsa1.0_04652.1_g00005.1, Rsa1.0_02040.1_g00006.1, Rsa1.0_05491.1_g00002.1, Rsa1.0_01512.1_g00004.1, Rsa1.0_03129.1_g00001.1, Rsa1.0_04651.1_g00004.1, Rsa1.0_05167.1_g00003.1, Rsa1.0_00092.1_g00026.1, Rsa1.0_00087.1_g00004.1, Rsa1.0_02045.1_g00002.1, Rsa1.0_06912.1_g00001.1, Rsa1.0_00156.1_g00003.1, Rsa1.0_01175.1_g00011.1, Rsa1.0_02768.1_g00002.1, Rsa1.0_03775.1_g00002.1, Rsa1.0_01803.1_g00012.1, Rsa1.0_00522.1_g00017.1, Rsa1.0_02707.1_g00008.1, Rsa1.0_03317.1_g00004.1, Rsa1.0_05918.1_g00003.1, Rsa1.0_00512.1_g00022.1,
Rsa1.0_00437.1_g00001.1, Rsa1.0_00700.1_g00005.1, Rsa1.0_01077.1_g00010.1, Rsa1.0_00741.1_g00016.1, Rsa1.0_01418.1_g00002.1, Rsa1.0_00098.1_g00031.1, Rsa1.0_00414.1_g00022.1, Rsa1.0_00721.1_g00006.1, Rsa1.0_00806.1_g00012.1, Rsa1.0_00332.1_g00003.1, Rsa1.0_03916.1_g00003.1, Rsa1.0_00347.1_g00002.1, Rsa1.0_02139.1_g00007.1, Rsa1.0_00516.1_g00017.1, Rsa1.0_00348.1_g00005.1, Rsa1.0_02941.1_g00004.1, Rsa1.0_00867.1_g00012.1, Rsa1.0_01566.1_g00001.1, Rsa1.0_05818.1_g00003.1, Rsa1.0_00602.1_g00014.1, Rsa1.0_00457.1_g00022.1, Rsa1.0_01441.1_g00005.1, Rsa1.0_01472.1_g00008.1, Rsa1.0_03225.1_g00002.1, Rsa1.0_00886.1_g00008.1,
Rsa1.0_00997.1_g00005.1, Rsa1.0_00025.1_g00036.1, Rsa1.0_01494.1_g00005.1, Rsa1.0_00958.1_g00001.1, Rsa1.0_01353.1_g00002.1, Rsa1.0_02612.1_g00005.1, Rsa1.0_02314.1_g00006.1, Rsa1.0_00014.1_g00009.1, Rsa1.0_03839.1_g00001.1, Rsa1.0_03413.1_g00003.1, Rsa1.0_00017.1_g00002.1, Rsa1.0_03016.1_g00001.1, Rsa1.0_00804.1_g00020.1, Rsa1.0_00700.1_g00001.1, Rsa1.0_03406.1_g00004.1, Rsa1.0_00496.1_g00006.1, Rsa1.0_01164.1_g00005.1, Rsa1.0_01883.1_g00008.1, Rsa1.0_00092.1_g00025.1, Rsa1.0_00367.1_g00014.1, Rsa1.0_00223.1_g00007.1, Rsa1.0_00104.1_g00005.1, Rsa1.0_00088.1_g00025.1, Rsa1.0_01728.1_g00001.1, Rsa1.0_00069.1_g00013.1,
Rsa1.0_00991.1_g00020.1, Rsa1.0_03132.1_g00001.1, Rsa1.0_00930.1_g00009.1, Rsa1.0_02522.1_g00003.1, Rsa1.0_05252.1_g00002.1, Rsa1.0_02552.1_g00003.1, Rsa1.0_00121.1_g00028.1, Rsa1.0_06062.1_g00001.1, Rsa1.0_00769.1_g00009.1, Rsa1.0_06338.1_g00002.1, Rsa1.0_00318.1_g00001.1, Rsa1.0_06489.1_g00003.1, Rsa1.0_01978.1_g00009.1, Rsa1.0_00195.1_g00004.1, Rsa1.0_01274.1_g00006.1, Rsa1.0_03001.1_g00002.1, Rsa1.0_01019.1_g00001.1, Rsa1.0_01865.1_g00005.1, Rsa1.0_00729.1_g00010.1, Rsa1.0_00006.1_g00020.1, Rsa1.0_00001.1_g00035.1, Rsa1.0_01783.1_g00007.1, Rsa1.0_00721.1_g00009.1, Rsa1.0_00430.1_g00004.1, Rsa1.0_00500.1_g00018.1,
Rsa1.0_02099.1_g00008.1, Rsa1.0_03689.1_g00002.1, Rsa1.0_01104.1_g00030.1, Rsa1.0_03567.1_g00002.1, Rsa1.0_02575.1_g00004.1, Rsa1.0_01728.1_g00006.1, Rsa1.0_04835.1_g00001.1, Rsa1.0_00880.1_g00014.1, Rsa1.0_00464.1_g00015.1, Rsa1.0_01883.1_g00009.1, Rsa1.0_04651.1_g00003.1, Rsa1.0_03191.1_g00007.1, Rsa1.0_01185.1_g00003.1, Rsa1.0_00086.1_g00017.1, Rsa1.0_02696.1_g00003.1, Rsa1.0_00348.1_g00006.1, Rsa1.0_02029.1_g00004.1, Rsa1.0_00079.1_g00042.1, Rsa1.0_00120.1_g00036.1, Rsa1.0_00131.1_g00006.1, Rsa1.0_00065.1_g00067.1, Rsa1.0_03244.1_g00005.1, Rsa1.0_00980.1_g00006.1, Rsa1.0_02366.1_g00004.1, Rsa1.0_03357.1_g00002.1,
Rsa1.0_02276.1_g00005.1, Rsa1.0_06154.1_g00003.1, Rsa1.0_00157.1_g00027.1, Rsa1.0_04090.1_g00001.1, Rsa1.0_01411.1_g00013.1, Rsa1.0_00496.1_g00005.1, Rsa1.0_00301.1_g00025.1, Rsa1.0_00423.1_g00011.1, Rsa1.0_00429.1_g00012.1, Rsa1.0_01555.1_g00007.1, Rsa1.0_01465.1_g00004.1, Rsa1.0_01088.1_g00001.1, Rsa1.0_00620.1_g00014.1, Rsa1.0_02210.1_g00008.1, Rsa1.0_06953.1_g00001.1, Rsa1.0_00370.1_g00013.1, Rsa1.0_01356.1_g00011.1, Rsa1.0_04756.1_g00003.1, Rsa1.0_03552.1_g00004.1, Rsa1.0_03177.1_g00005.1, Rsa1.0_00018.1_g00021.1, Rsa1.0_00909.1_g00002.1, Rsa1.0_00160.1_g00017.1, Rsa1.0_00088.1_g00026.1, Rsa1.0_01481.1_g00014.1,
Rsa1.0_01410.1_g00004.1, Rsa1.0_04318.1_g00003.1, Rsa1.0_00782.1_g00013.1, Rsa1.0_01965.1_g00003.1, Rsa1.0_00326.1_g00010.1, Rsa1.0_04573.1_g00001.1, Rsa1.0_00060.1_g00049.1, Rsa1.0_02979.1_g00004.1, Rsa1.0_00043.1_g00035.1, Rsa1.0_02406.1_g00007.1, Rsa1.0_02070.1_g00002.1, Rsa1.0_00059.1_g00005.1, Rsa1.0_00235.1_g00011.1, Rsa1.0_00490.1_g00004.1, Rsa1.0_02506.1_g00003.1, Rsa1.0_00387.1_g00055.1, Rsa1.0_01004.1_g00001.1, Rsa1.0_00813.1_g00014.1, Rsa1.0_00476.1_g00003.1, Rsa1.0_00139.1_g00019.1, Rsa1.0_00191.1_g00023.1, Rsa1.0_00105.1_g00017.1, Rsa1.0_00236.1_g00020.1, Rsa1.0_00721.1_g00001.1, Rsa1.0_00205.1_g00033.1,
Rsa1.0_03805.1_g00003.1, Rsa1.0_00016.1_g00080.1, Rsa1.0_01670.1_g00005.1, Rsa1.0_00890.1_g00019.1, Rsa1.0_00754.1_g00013.1, Rsa1.0_03069.1_g00006.1, Rsa1.0_04573.1_g00002.1, Rsa1.0_05464.1_g00001.1, Rsa1.0_00050.1_g00039.1, Rsa1.0_00006.1_g00043.1, Rsa1.0_01418.1_g00003.1, Rsa1.0_00966.1_g00005.1, Rsa1.0_01609.1_g00009.1, Rsa1.0_00056.1_g00002.1, Rsa1.0_01185.1_g00004.1, Rsa1.0_04243.1_g00003.1, Rsa1.0_01151.1_g00001.1, Rsa1.0_00164.1_g00010.1, Rsa1.0_00714.1_g00005.1, Rsa1.0_02781.1_g00001.1, Rsa1.0_00198.1_g00035.1, Rsa1.0_00017.1_g00131.1, Rsa1.0_00442.1_g00002.1, Rsa1.0_05199.1_g00001.1, Rsa1.0_00829.1_g00009.1,
Rsa1.0_01255.1_g00009.1, Rsa1.0_03413.1_g00002.1, Rsa1.0_00341.1_g00026.1, Rsa1.0_01476.1_g00012.1, Rsa1.0_05909.1_g00002.1, Rsa1.0_01786.1_g00017.1, Rsa1.0_06392.1_g00001.1, Rsa1.0_00282.1_g00003.1, Rsa1.0_03967.1_g00001.1, Rsa1.0_00997.1_g00006.1, Rsa1.0_01441.1_g00004.1, Rsa1.0_06092.1_g00004.1, Rsa1.0_00314.1_g00007.1, Rsa1.0_00037.1_g00028.1, Rsa1.0_04250.1_g00003.1, Rsa1.0_05545.1_g00002.1, Rsa1.0_00934.1_g00018.1, Rsa1.0_03786.1_g00003.1, Rsa1.0_06912.1_g00002.1, Rsa1.0_00216.1_g00015.1, Rsa1.0_00204.1_g00026.1, Rsa1.0_01180.1_g00006.1, Rsa1.0_01264.1_g00003.1, Rsa1.0_00506.1_g00003.1, Rsa1.0_04649.1_g00004.1,
Rsa1.0_00079.1_g00032.1, Rsa1.0_00237.1_g00008.1, Rsa1.0_00991.1_g00021.1, Rsa1.0_00069.1_g00041.1, Rsa1.0_00026.1_g00032.1, Rsa1.0_00080.1_g00023.1, Rsa1.0_01206.1_g00007.1, Rsa1.0_06807.1_g00003.1, Rsa1.0_03137.1_g00001.1, Rsa1.0_02117.1_g00004.1, Rsa1.0_00720.1_g00010.1, Rsa1.0_00224.1_g00043.1, Rsa1.0_00198.1_g00036.1, Rsa1.0_01865.1_g00004.1, Rsa1.0_02225.1_g00004.1, Rsa1.0_05181.1_g00005.1, Rsa1.0_00087.1_g00059.1, Rsa1.0_00829.1_g00008.1, Rsa1.0_00620.1_g00008.1, Rsa1.0_00107.1_g00054.1, Rsa1.0_05090.1_g00002.1, Rsa1.0_00006.1_g00052.1, Rsa1.0_02881.1_g00001.1, Rsa1.0_00032.1_g00007.1
